One subsystem of Gut microbiome atlas model msp_0650, a genome-scale metabolic model of unclassified Agathobaculum (metagenomic species pangenome msp_0650): 18 reactions.
The model file names no subsystems; reactions are grouped by the subsystem or pathway that their identifiers have in BiGG, VMH, KEGG or MetaCyc, so a group may be only a fragment of its pathway.

1. 2-Phospho-D-glycerate hydro-lyase, EC 4.2.1.11
   2-Phospho-D-glycerate <=> H2O + Phosphoenolpyruvate  (cytosol)

2. ATP:pyruvate O2-phosphotransferase, EC 2.7.1.40
   ADP + Phosphoenolpyruvate => ATP + Pyruvate  (cytosol)

3. pyruvate:thiamin diphosphate acetaldehydetransferase, EC 1.2.4.1, 2.2.1.6, 4.1.1.1
   Pyruvate + TPP + H+ => CO2 + 2-Hydroxyethyl-ThPP  (cytosol)

4. (S)-Lactate:NAD+ oxidoreductase, EC 1.1.1.27
   NADH + Pyruvate + H+ => NAD + L-Lactate  (cytosol)

5. pyruvate:ferredoxin 2-oxidoreductase (CoA-acetylating), EC 1.2.7.1
   CoA + Pyruvate + 2 Oxidizedferredoxin => CO2 + Acetyl-CoA + 2 H+ + 2 Reducedferredoxin  (cytosol)

6. acetyl-CoA:enzyme N6-(dihydrolipoyl)lysine S-acetyltransferase, EC 2.3.1.12
   Acetyl-CoA + Dihydrolipoamide <=> CoA + S-Acetyldihydrolipoamide  (cytosol)

7. Ethanol:NADP+ oxidoreductase, EC 1.1.1.2, 1.1.1.71
   NADP + Ethanol <=> NADPH + H+ + Acetaldehyde  (cytosol)

8. Acetaldehyde:NAD+ oxidoreductase, EC 1.2.1.3, 1.2.1.5
   H2O + NAD + Acetaldehyde => NADH + Acetate + 2 H+  (cytosol)

9. Ethanol:NAD+ oxidoreductase, EC 1.1.1.1, 1.1.1.71
   NAD + Ethanol <=> NADH + H+ + Acetaldehyde  (cytosol)

10. alpha-D-Glucose 1-phosphate 1,6-phosphomutase, EC 5.4.2.2, 5.4.2.5
   Glucose-1-phosphate <=> D-glucose-6-phosphate  (cytosol)

11. alpha-D-Glucose 6-phosphate ketol-isomerase, EC 5.1.3.15, 5.3.1.9
   D-glucose-6-phosphate <=> beta-D-Glucose 6-phosphate  (cytosol)

12. beta-D-Glucose 6-phosphate ketol-isomerase, EC 5.3.1.9
   beta-D-Glucose 6-phosphate <=> D-fructose-6-phosphate  (cytosol)

13. D-Glyceraldehyde-3-phosphate ketol-isomerase, EC 5.3.1.1
   Glyceraldehyde3-phosphate <=> Glycerone-phosphate  (cytosol)

14. D-Glyceraldehyde-3-phosphate:NAD+ oxidoreductase(phosphorylating), EC 1.2.1.12, 1.2.1.13, 1.2.1.59
   NAD + Phosphate + Glyceraldehyde3-phosphate <=> NADH + 1,3-Bisphospho-D-glycerate  (cytosol)

15. ATP:3-phospho-D-glycerate 1-phosphotransferase, EC 2.7.2.3
   ADP + 1,3-Bisphospho-D-glycerate => ATP + H+ + 3-Phosphoglycerate  (cytosol)

16. 2-Phospho-D-glycerate 2,3-phosphomutase, EC 5.4.2.1, 5.4.2.4
   2-Phospho-D-glycerate <=> 3-Phosphoglycerate  (cytosol)

17. alpha-D-Glucose 1-epimerase, EC 5.1.3.3
   D-Glucose <=> beta-D-Glucose  (cytosol)

18. ATP:D-glucose 6-phosphotransferase, EC 2.7.1.1, 2.7.1.2
   ATP + beta-D-Glucose => ADP + beta-D-Glucose 6-phosphate  (cytosol)

Subsystem: Glycolysis / Gluconeogenesis